# Glycerophospholipid metabolism - Acinetobacter variabilis
KEGG pathway avb00564
Organism: Acinetobacter variabilis (Prokaryotes > Bacteria > other Gammaproteobacteria > Acinetobacter)
The steps and any description are KEGG's general ones. This genome's genes are matched to them by orthology.
Class: Metabolism > Lipid metabolism

[Phosphatidylethanolamine (PE) biosynthesis, PA => PS => PE (module M00093, complete in this genome)]
Step 1: Phosphatidate => CDP-diacylglycerol. CTP + Phosphatidate <=> Diphosphate + CDP-diacylglycerol (R01799, EC 2.7.7.41). Catalysed by phosphatidate cytidylyltransferase: cdsA (RYU24_18150).
Step 2: CDP-diacylglycerol => Phosphatidylserine. CDP-diacylglycerol + L-Serine <=> CMP + Phosphatidylserine (R01800, EC 2.7.8.8). Catalysed by CDP-diacylglycerol---serine O-phosphatidyltransferase: pssA (RYU24_05160).
Step 3: Phosphatidylserine => Phosphatidylethanolamine. Phosphatidylserine <=> Phosphatidylethanolamine + CO2 (R02055, EC 4.1.1.65). Catalysed by phosphatidylserine decarboxylase: psd (RYU24_29450).

[Further reactions]
Phosphatidylcholine => 1-Acyl-sn-glycero-3-phosphocholine. Phosphatidylcholine + H2O <=> 1-Acyl-sn-glycero-3-phosphocholine + Fatty acid (R01315, EC 3.1.1.4). Catalysed by phospholipase A1/A2: pldA (RYU24_17420).
Phosphatidylcholine => 2-Acyl-sn-glycero-3-phosphocholine. Phosphatidylcholine + H2O <=> 2-Acyl-sn-glycero-3-phosphocholine + Fatty acid (R01316, EC 3.1.1.32). Catalysed by phospholipase A1/A2: pldA.
sn-Glycero-3-phosphocholine => sn-Glycerol 3-phosphate + Choline. sn-Glycero-3-phosphocholine + H2O <=> Choline + sn-Glycerol 3-phosphate (R01030, EC 3.1.4.46). Catalysed by glycerophosphoryl diester phosphodiesterase: ugpQ (RYU24_24900).
sn-Glycerol 3-phosphate <=> Glycerone phosphate. sn-Glycerol 3-phosphate + NAD+ <=> Glycerone phosphate + NADH + H+ (R00842, EC 1.1.1.94). Catalysed by glycerol-3-phosphate dehydrogenase (NAD(P)+): gpsA (RYU24_19330).
sn-Glycerol 3-phosphate <=> Glycerone phosphate. sn-Glycerol 3-phosphate + NADP+ <=> Glycerone phosphate + NADPH + H+ (R00844, EC 1.1.1.94). Catalysed by glycerol-3-phosphate dehydrogenase (NAD(P)+): gpsA.
sn-Glycerol 3-phosphate => 1-Acyl-sn-glycerol 3-phosphate. sn-Glycerol 3-phosphate + Acyl-CoA <=> 1-Acyl-sn-glycerol 3-phosphate + CoA (R00851, EC 2.3.1.15). Catalysed by glycerol-3-phosphate O-acyltransferase: plsB (RYU24_04380).
Phosphatidylserine => 2-Acyl-sn-glycero-3-phosphoserine. Phosphatidylserine + H2O <=> 2-Acyl-sn-glycero-3-phosphoserine + Fatty acid (R04034, EC 3.1.1.32). Catalysed by phospholipase A1/A2: pldA.
Phosphatidylethanolamine => 1-Acyl-sn-glycero-3-phosphoethanolamine. Phosphatidylethanolamine + H2O <=> 1-Acyl-sn-glycero-3-phosphoethanolamine + Fatty acid (R02053, EC 3.1.1.4). Catalysed by phospholipase A1/A2: pldA.
sn-Glycero-3-phosphoethanolamine => Ethanolamine + sn-Glycerol 3-phosphate. sn-Glycero-3-phosphoethanolamine + H2O <=> Ethanolamine + sn-Glycerol 3-phosphate (R01470, EC 3.1.4.46). Catalysed by glycerophosphoryl diester phosphodiesterase: ugpQ.
Phosphatidylethanolamine => 2-Acyl-sn-glycero-3-phosphoethanolamine. Phosphatidylethanolamine + H2O <=> 2-Acyl-sn-glycero-3-phosphoethanolamine + Fatty acid (R02054, EC 3.1.1.32). Catalysed by phospholipase A1/A2: pldA.
CDP-diacylglycerol => Phosphatidylglycerophosphate. CDP-diacylglycerol + sn-Glycerol 3-phosphate <=> CMP + Phosphatidylglycerophosphate (R01801, EC 2.7.8.5). Catalysed by CDP-diacylglycerol---glycerol-3-phosphate 3-phosphatidyltransferase: pgsA (RYU24_28250).
Phosphatidylglycerophosphate => Phosphatidylglycerol. Phosphatidylglycerophosphate + H2O <=> Phosphatidylglycerol + Orthophosphate (R02029, EC 3.1.3.27). Catalysed by phosphatidylglycerophosphatase A: pgpA (RYU24_01070).
Phosphatidylglycerol => Cardiolipin. Phosphatidylglycerol + Phosphatidylethanolamine <=> Cardiolipin + Ethanolamine (R11062, EC 2.7.8.-). Catalysed by cardiolipin synthase C: plD_1 (RYU24_06690), plD_2 (RYU24_15000).

[Modules complete in this genome]
Phosphatidylethanolamine (PE) biosynthesis, PA => PS => PE (M00093)
